MapMan bin: RNA processing > RNA surveillance > mRNA deadenylation-dependent decay > mRNA deadenylation > CCR4-NOT complex > scaffold component NOT1
Species: Cardamine hirsuta
Database: MapMan bin assignment (PLAZA 5.0)
Identifier: 16.4.2.1.2.3
Parent bin: RNA processing > RNA surveillance > mRNA deadenylation-dependent decay > mRNA deadenylation > CCR4-NOT complex

Genes assigned to this bin (2):
- CARHR248060
- CARHR000250
